Chromatin organisation > post-translational histone modification > PRC1 bifunctional histone ubiquitination and methylation reader complex > core components > modification writer component RING1
Amborella trichopoda, MapMan bin assignment (PLAZA 5.0)

Identifier: 12.3.6.1.2
Parent bin: Chromatin organisation > post-translational histone modification > PRC1 bifunctional histone ubiquitination and methylation reader complex > core components

Genes assigned to this bin (1):
- ATR0763G168
